One subsystem of AGORA2 Bacteroides uniformis ERR2230106, a genome-scale metabolic model of Bacteroides uniformis ERR2230106, version 2.01: 11 reactions and 10 genes.

- 3-methyl-2-oxobutanoate + H2O + 5,10-Methylenetetrahydrofolate => 2-Dehydropantoate + 5,6,7,8-Tetrahydrofolate in the cytosol. 3-methyl-2-oxobutanoate hydroxymethyltransferase (EC 2.1.2.11), encoded by ERR2230106.contigs.RAST.CDS.2046.
- 2-Dehydropantoate + H+ + NADPH <=> NADP+ + (R)-Pantoate in the cytosol. 2 dehydropantoate 2 reductase (EC 1.1.1.169), encoded by ERR2230106.contigs.RAST.CDS.3526 or ERR2230106.contigs.RAST.CDS.3610.
- beta-alanine + ATP + (R)-Pantoate => AMP + H+ + (R)-Pantothenate + Diphosphate in the cytosol. pantothenate synthase (EC 6.3.2.1), encoded by ERR2230106.contigs.RAST.CDS.2785.
- ATP + (R)-Pantothenate => D-4-Phosphopantothenate + ADP + H+ in the cytosol. Pantothenate Kinase (EC 2.7.1.33), encoded by ERR2230106.contigs.RAST.CDS.3297 or ERR2230106.contigs.RAST.CDS.3324.
- D-4-Phosphopantothenate + ATP + L-cysteine => N-((R)-4-Phosphopantothenoyl)-L-cysteine + AMP + H+ + Diphosphate in the cytosol. Phosphopantothenate-Cysteine Ligase (EC 6.3.2.-, 6.3.2.5), encoded by ERR2230106.contigs.RAST.CDS.1316.
- N-((R)-4-Phosphopantothenoyl)-L-cysteine + H+ => CO2 + Pantetheine 4-phosphate in the cytosol. Phosphopantothenoylcysteine Decarboxylase (EC 4.1.1.36), encoded by ERR2230106.contigs.RAST.CDS.1316 and ERR2230106.contigs.RAST.CDS.1316.
- ATP + H+ + Pantetheine 4-phosphate => Dephospho-CoA + Diphosphate in the cytosol. Phosphopantetheine Adenylyltransferase (Ec 2.7.7.3), encoded by ERR2230106.contigs.RAST.CDS.4148.
- ATP + Dephospho-CoA => ADP + CoA + H+ in the cytosol. Dephospho Coenzyme A Kinase (EC 2.7.1.24), encoded by ERR2230106.contigs.RAST.CDS.3203.
- D-4-Phosphopantothenate + CTP + L-cysteine => N-((R)-4-Phosphopantothenoyl)-L-cysteine + CMP + H+ + Diphosphate in the cytosol. (R)-4-Phosphopantothenate:L-Cysteine Ligase Ec:6.3.2.5, encoded by ERR2230106.contigs.RAST.CDS.1316.
- apoprotein + CoA => acyl carrier protein + H+ + adenosine 3,5-bismonophosphate(4-) in the cytosol. acyl-carrier protein synthase (EC 2.7.8.7), no gene assigned.
- acyl carrier protein + H2O => apoprotein + H+ + Pantetheine 4-phosphate in the cytosol. [acyl-carrier-protein] phosphodiesterase (EC 3.1.4.14), encoded by ERR2230106.contigs.RAST.CDS.2361.

Subsystem: CoA synthesis